Arginine and proline metabolism - Paenibacillus azoreducens
KEGG pathway pazr00330
Organism: Paenibacillus azoreducens (Prokaryotes > Bacteria > Bacilli > Paenibacillus)
The steps and any description are KEGG's general ones. This genome's genes are matched to them by orthology.
Only part of this genome's gene assignments is listed here.
Class: Metabolism > Amino acid metabolism

[Reactions]
- S-Adenosyl-L-methionine => S-Adenosylmethioninamine. S-Adenosyl-L-methionine + H+ <=> S-Adenosylmethioninamine + CO2 (R00178, EC 4.1.1.50). Catalysed by S-adenosylmethionine decarboxylase: speH1 (PAJ34TS1_16750).
